Organism: Paenibacillus methanolicus. Proteins placed by automatic annotation (unreviewed entries).

Sub-pathway: D-alanine from L-alanine
Step 1 of 1: alanine racemase (EC 5.1.1.1). Genes: BCM02_11858 (A0A5S5BNB6), BCM02_101448 (A0A5S5CHU2)
  L-alanine = D-alanine [RHEA:20249]

Pathway: D-alanine biosynthesis (amino-acid biosynthesis) in Paenibacillus methanolicus.
